Protein modification > glycosylation > N-linked glycosylation > complex N-glycan maturation > alpha-1,4-fucosyltransferase
Brassica oleracea, MapMan bin assignment (PLAZA 5.0)

Identifier: 18.1.1.6.10
Parent bin: Protein modification > glycosylation > N-linked glycosylation > complex N-glycan maturation

Genes assigned to this bin (1):
- BolC6t39662H
